MapMan bin: Lipid metabolism > glycerolipid biosynthesis > phosphatidate > plastidial phosphatidate biosynthesis
Species: Oryza brachyantha
Database: MapMan bin assignment (PLAZA 5.0)
Identifier: 5.2.1.1
Parent bin: Lipid metabolism > glycerolipid biosynthesis > phosphatidate
Child terms with annotated genes: Lipid metabolism > glycerolipid biosynthesis > phosphatidate > plastidial phosphatidate biosynthesis > dihydroxyacetone phosphate reductase (SFD1) (1); Lipid metabolism > glycerolipid biosynthesis > phosphatidate > plastidial phosphatidate biosynthesis > glycerol-3-phosphate acyltransferase (ATS1) (1); Lipid metabolism > glycerolipid biosynthesis > phosphatidate > plastidial phosphatidate biosynthesis > lysophosphatidate acyltransferase (ATS2) (1)

Lipid metabolism > glycerolipid biosynthesis > phosphatidate > plastidial phosphatidate biosynthesis > dihydroxyacetone phosphate reductase (SFD1) (1):
LOC102719781

Lipid metabolism > glycerolipid biosynthesis > phosphatidate > plastidial phosphatidate biosynthesis > glycerol-3-phosphate acyltransferase (ATS1) (1):
LOC102709032

Lipid metabolism > glycerolipid biosynthesis > phosphatidate > plastidial phosphatidate biosynthesis > lysophosphatidate acyltransferase (ATS2) (1):
OB10G21640
